Organism: Thermococcus gorgonarius. Proteins placed by automatic annotation (unreviewed entries).

Sub-pathway: FMN from riboflavin (CTP route)
Step 1 of 1: CTP-dependent riboflavin kinase (EC 2.7.1.161). Genes: ribK (A3K92_04470, A0A2Z2MFM9)
  riboflavin + CTP = CDP + FMN + H(+) [RHEA:25021]

Pathway: FMN biosynthesis (cofactor biosynthesis) in Thermococcus gorgonarius.
